Organism: Murinocardiopsis flavida. Proteins placed by automatic annotation (unreviewed entries).

Sub-pathway: (4-hydroxyphenyl)pyruvate from prephenate (NAD(+) route)
Step 1 of 1: prephenate dehydrogenase (EC 1.3.1.12). Genes: CLV63_1469 (A0A2P8C9F3)
  prephenate + NAD(+) = 3-(4-hydroxyphenyl)pyruvate + CO2 + NADH [RHEA:13869]

Pathway: L-tyrosine biosynthesis (amino-acid biosynthesis) in Murinocardiopsis flavida.
